AGORA2 Clostridium perfringens WAL 14572: N-glycan degradation
Organism: Clostridium perfringens WAL 14572
5 reactions and 9 genes.

1. CMP-N-acetylneuraminate:alpha-N-acetylneuraminyl-2,3-beta-D-galactoside alpha-2,8-N-acetylneuraminyltransferase
   CMP-N-acetyl-beta-neuraminate(2-) + alpha-N-acetylneuraminosyl-(2->3)-beta-D-galactosyl-(1->4)-beta-D-glucosylceramide(1-) <=> CMP + GD3 + H+  (cytosol)
   Genes: HMPREF9476_RS07105

2. CMP-N-acetylneuraminate:alpha-N-acetylneuraminyl-2,3-beta-D-galactoside alpha-2,8-N-acetylneuraminyltransferase
   alpha-N-Acetylneuraminyl-2,3-beta-D-galactosyl-R + CMP-N-acetyl-beta-neuraminate(2-) <=> alpha-N-Acetylneuraminyl-2,8-alpha-N-acetylneuraminyl-2,3-beta-D- galactosyl-R + CMP + H+  (cytosol)
   Genes: HMPREF9476_RS07105

3. Acylneuraminyl hydrolase
   N-acetylneuraminate + GT1b <=> GQ1 + H2O  (cytosol)
   Genes: HMPREF9476_RS11525

4. Acylneuraminyl hydrolase
   N-acetylneuraminate + D-galactosyl-N-acylsphingosine + H+ <=> N-Acetylneuraminyl-Galactosylceramide + H2O  (cytosol)
   Genes: HMPREF9476_RS11525

5. D-Galactosyl-N-acetyl-D-galactosaminyl-(N-acetylneuraminyl)-D- galactosyl-D-glucosylceramide galactohydrolase
   ganglioside GM1 + H2O <=> N-Acetyl-D-galactosaminyl-1,4-beta-N-acetylneuraminyl-2,3-alpha-D- galactosyl-1,4-beta-D-glucosylceramide + D-Galactose  (cytosol)
   Genes: WP_050808868.1 or HMPREF9476_RS13660 or WP_003477086.1 or HMPREF9476_RS00965 or HMPREF9476_RS01290 or WP_003477894.1 or HMPREF9476_RS04395

Genes: HMPREF9476_RS07105, HMPREF9476_RS11525, WP_050808868.1, HMPREF9476_RS13660, WP_003477086.1, HMPREF9476_RS00965, HMPREF9476_RS01290, WP_003477894.1, HMPREF9476_RS04395